L-valine biosynthesis in Cuscuta campestris

Class: Amino-acid biosynthesis. Proteins placed by automatic annotation (unreviewed entries).

Sub-pathway: L-valine from pyruvate
Step 1 of 4: acetolactate synthase (EC 2.2.1.6). Genes: CCAM_LOCUS2585 (A0A484KCY5), CCAM_LOCUS26485 (A0A484M830)
  2 pyruvate + H(+) = (2S)-2-acetolactate + CO2 [RHEA:25249]
Step 2 of 4: ketol-acid reductoisomerase (NADP(+)) (EC 1.1.1.86); ketol-acid reductoisomerase [NAD(P)(+)] (EC 1.1.1.383). Genes: CCAM_LOCUS917 (A0A484K054), CCAM_LOCUS6220 (A0A484KKJ1), CCAM_LOCUS29779 (A0A484MGC8)
  (2R)-2,3-dihydroxy-3-methylbutanoate + NADP(+) = (2S)-2-acetolactate + NADPH + H(+) [RHEA:22068]
  (2R,3R)-2,3-dihydroxy-3-methylpentanoate + NADP(+) = (S)-2-ethyl-2-hydroxy-3-oxobutanoate + NADPH + H(+) [RHEA:13493]
Step 3 of 4: dihydroxy-acid dehydratase (EC 4.2.1.9). Genes: CCAM_LOCUS34060 (A0A484MWV5)
  (2R)-2,3-dihydroxy-3-methylbutanoate = 3-methyl-2-oxobutanoate + H2O [RHEA:24809]
  (2R,3R)-2,3-dihydroxy-3-methylpentanoate = (S)-3-methyl-2-oxopentanoate + H2O [RHEA:27694]
Step 3 of 4: dihydroxy-acid dehydratase (EC 4.2.1.9). Genes: CCAM_LOCUS14180 (A0A484L849)
  (2R,3R)-2,3-dihydroxy-3-methylpentanoate = (S)-3-methyl-2-oxopentanoate + H2O [RHEA:27694]
  (2R)-2,3-dihydroxy-3-methylbutanoate = 3-methyl-2-oxobutanoate + H2O [RHEA:24809]

Not placed at a step:
Other members. Genes: CCAM_LOCUS17349 (A0A484LGK6), CCAM_LOCUS34601 (A0A484MV45), CCAM_LOCUS37338 (A0A484N3B8)
